AGORA2 Staphylococcus succinus SNUC 1280: Fructose and mannose metabolism
Organism: Staphylococcus succinus SNUC 1280
9 reactions and 11 genes.

1. D-Fructose 1-Phosphate D-Glyceraldehyde-3-Phosphate-Lyase, EC 4.1.2.13
   D-Fructose 1-phosphate <=> Dihydroxyacetone phosphate + D-Glyceraldehyde  (cytosol)
   Genes: BU060_RS02455 or BU060_RS09690

2. mannitol-1-phosphate 5-dehydrogenase, EC 1.1.1.17
   D-Mannitol 1-phosphate + Nicotinamide adenine dinucleotide <=> D-Fructose 6-phosphate + proton + Nicotinamide adenine dinucleotide - reduced  (cytosol)
   Genes: BU060_RS07455

3. Mannose-6-Phosphate Isomerase, EC 5.3.1.8
   D-Mannose 6-phosphate <=> D-Fructose 6-phosphate  (cytosol)
   Genes: BU060_RS06085 or BU060_RS07530

4. sorbitol-6-phosphate dehydrogenase, EC 1.1.1.140
   Nicotinamide adenine dinucleotide + D-Sorbitol 6-phosphate <=> D-Fructose 6-phosphate + proton + Nicotinamide adenine dinucleotide - reduced  (cytosol)
   Genes: BU060_RS13200

5. Alpha-galactosidase (EC 3.2.1.22)
   Water + mannotriose (beta-1,4) <=> D-Galactose + Melibiose  (cytosol)
   Genes: BU060_RS09065

6. Phosphomannomutase, EC 5.4.2.8
   D-Mannose 1-phosphate <=> D-Mannose 6-phosphate  (cytosol)
   Genes: BU060_RS04010

7. D-Sorbitol Dehydrogenase (D-Fructose Producing), EC 1.1.1.14, 1.1.1.15
   Nicotinamide adenine dinucleotide + D-glucitol => D-Fructose + proton + Nicotinamide adenine dinucleotide - reduced  (cytosol)
   Genes: BU060_RS09380

8. Hexokinase (D-Fructose:ATP), EC 2.7.1.1, 2.7.1.4
   ATP + D-Fructose => ADP + D-Fructose 6-phosphate + proton  (cytosol)
   Genes: BU060_RS06950

9. xylose isomerase, EC 5.3.1.5
   D-glucose <=> D-Fructose  (cytosol)
   Genes: BU060_RS05865